Organism: Homo sapiens

Predicted complexes listed under this subunit:
PZP, [this subunit], POLR1H [hu.MAP3]
RBM15, [this subunit] [Havugimana2012]
POU2F2, TMEM108, [this subunit] [hu.MAP2]
PZP, IL17RD, [this subunit], POLR1H [hu.MAP3]
MPST, HMGCS2, CTU2, CTU1, URM1, UBA5, [this subunit] [Compleat, NetworkBlast]
MPST, HMGCS1, CTU2, CTU1, URM1, UBA5, [this subunit] [Compleat, NetworkBlast]

Subunit: RRN3